# Predicted complex A2M-APCS-APOC3-C4BPA and others
Organism: Homo sapiens
Complex Portal accession: CPX-25515

Components:
MATN2 (Matrilin-2, UniProt O00339)
P2RX6 (P2X purinoceptor 6, UniProt O15547)
F2 (Prothrombin, UniProt P00734)
HPR (Haptoglobin-related protein, UniProt P00739)
A2M (Alpha-2-macroglobulin, UniProt P01023)
C5 (Complement C5, UniProt P01031)
KNG1 (Kininogen-1, UniProt P01042)
APOC3 (Apolipoprotein C-III, UniProt P02656)
FGG (Fibrinogen gamma chain, UniProt P02679)
APCS (Serum amyloid P-component, UniProt P02743)
C4BPA (C4b-binding protein alpha chain, UniProt P04003)
SAA2 (Serum amyloid A-2 protein, UniProt P0DJI9)
ITIH2 (Inter-alpha-trypsin inhibitor heavy chain H2, UniProt P19823)
ITIH1 (Inter-alpha-trypsin inhibitor heavy chain H1, UniProt P19827)
GPX3 (Glutathione peroxidase 3, UniProt P22352)
SAA4 (Serum amyloid A-4 protein, UniProt P35542)
UBE2U (Ubiquitin-conjugating enzyme E2 U, UniProt Q5VVX9)
GDPD1 (Lysophospholipase D GDPD1, UniProt Q8N9F7)
PHF11 (PHD finger protein 11, UniProt Q9UIL8)

hu.MAP: huMAP3_07541.1
Evidence: machine learning method evidence used in automatic assertion (ECO:0008004)